Protein modification > cysteine disulfide formation > chloroplast > thiol-disulfide oxidoreductase (LTO1)
Davidia involucrata, MapMan bin assignment (PLAZA 5.0)

Identifier: 18.12.2.1
Parent bin: Protein modification > cysteine disulfide formation > chloroplast

Genes assigned to this bin (1):
- Dinv40154
